Organism: Gossypium hirsutum
Source: MapMan bin assignment (PLAZA 5.0)

Genes assigned to this bin (6):
Gohir.A05G270700, Gohir.A05G144200, Gohir.A10G082928, Gohir.D05G146600, Gohir.D10G105500, Gohir.D05G272700

MapMan bin: Phytohormone action > signalling peptides > CRP (cysteine-rich-peptide) category > EC1-peptide activity > EC1-precursor polypeptide
Identifier: 11.10.2.5.1
Parent bin: Phytohormone action > signalling peptides > CRP (cysteine-rich-peptide) category > EC1-peptide activity
